Disease: Complement Factor H Deficiency
Species: Mus musculus
Database: Rat Genome Database disease ontology annotations
Identifier: DOID:9005377
Synonyms: C3G1; C3 glomerulopathy 1; CFHD; CFH Deficiency; Factor H Deficiency
Parent terms: is a kidney disease
Evidence codes: ISO sequence orthology

Genes annotated directly (1):
- Cfh (complement component factor h): ISO from CTD; ISO from OMIM; ISO from ClinVar PMID:10206995
